Organism: Canis familiaris

Inferred computationally, by protein orthology, from the curated human pathway; names of forms and residue numbers follow that pathway's proteins.

Steps in order:

Step 1. SHPRH binds monoUb-K164-PCNA, RAD6:RAD18, UBE2V2:Ub:UBE2N
Inputs: RAD18:UBE2B + Ub:UBE2N:UBE2V2 + MonoUb:K164-PCNA homotrimer + SHPRH
Outputs: SHPRH:monoUb:K164-PCNA:RAD18:UBE2B:Ub:UBE2N:UBE2V2
Compartment: nucleoplasm
Where:
  RAD18:UBE2B = complex of RAD18 homodimer, 2 UBE2B
  RAD18 homodimer = complex of 2 RAD18
  Ub:UBE2N:UBE2V2 = complex of Ub:UBE2N, LOC119868036
  Ub:UBE2N = complex of Homologues of Ub-C87-UBE2N, Ubiquitin
  Homologues of Ub-C87-UBE2N = any of Ub-C87-UBE2N (LOC119877539), Ub-C87-UBE2N homologue A0A8I3PGB2
  Ub-C87-UBE2N (LOC119877539): with S-(glycyl)-L-cysteine (Cys-Gly) at 87
  Ub-C87-UBE2N homologue A0A8I3PGB2: with S-(glycyl)-L-cysteine (Cys-Gly) at 87
  Ubiquitin = any of RPS27A(1-76) homologue A0A8I3NUE4, UBA52(1-76) homologue A0A8I3PFZ3, RPS27A(1-76), UBA52(1-76)
  MonoUb:K164-PCNA homotrimer = complex of MonoUb:K164-PCNA, 2 PCNA
  MonoUb:K164-PCNA = complex of MonoUb-K164-PCNA, Ubiquitin
  MonoUb-K164-PCNA: with ubiquitinylated lysine at 164
  SHPRH:monoUb:K164-PCNA:RAD18:UBE2B:Ub:UBE2N:UBE2V2 = complex of RAD18:UBE2B, Ub:UBE2N:UBE2V2, MonoUb:K164-PCNA homotrimer, SHPRH
Evidence (PubMed): 17108083, 17130289, 18719106
Next: step 2

Step 2. SHPRH polyubiquitinates monoubiquitinated PCNA
Inputs: 8 Ub:UBE2N:UBE2V2 + SHPRH:monoUb:K164-PCNA:RAD18:UBE2B:Ub:UBE2N:UBE2V2
Outputs: 9 UBE2N:UBE2V2 + RAD18:UBE2B + K63polyUb-K164-PCNA homotrimer + SHPRH
Compartment: nucleoplasm
Catalysed by: SHPRH:monoUb:K164-PCNA:RAD18:UBE2B:Ub:UBE2N:UBE2V2, ubiquitin protein ligase activity (active unit: SHPRH) (EC 2.3.2.-)
Where:
  UBE2N:UBE2V2 = complex of Homologues of UBE2N, LOC119868036
  Homologues of UBE2N = any of UBE2N (LOC119877539), A0A8I3PGB2
  K63polyUb-K164-PCNA homotrimer = complex of 3 K63polyUb-K164-PCNA
  K63polyUb-K164-PCNA: with ubiquitinylated lysine at 164
Evidence (PubMed): 17108083, 17130289, 18719106

Step 3. HLTF binds monoUb-K164-PCNA, RAD6:RAD18, UBE2V2:Ub:UBE2N
Inputs: RAD18:UBE2B + Ub:UBE2N:UBE2V2 + MonoUb:K164-PCNA homotrimer + HLTF
Outputs: HLTF:monoUb:K164-PCNA:RAD18:UBE2B:Ub:UBE2N:UBE2V2
Compartment: nucleoplasm
Where:
  HLTF:monoUb:K164-PCNA:RAD18:UBE2B:Ub:UBE2N:UBE2V2 = complex of RAD18:UBE2B, Ub:UBE2N:UBE2V2, MonoUb:K164-PCNA homotrimer, HLTF
Evidence (PubMed): 18316726, 18719106, 19723507
Next: step 4

Step 4. HLTF polyubiquitinates monoubiquitinated PCNA
Inputs: 8 Ub:UBE2N:UBE2V2 + HLTF:monoUb:K164-PCNA:RAD18:UBE2B:Ub:UBE2N:UBE2V2
Outputs: 9 UBE2N:UBE2V2 + RAD18:UBE2B + K63polyUb-K164-PCNA homotrimer + HLTF
Compartment: nucleoplasm
Catalysed by: HLTF:monoUb:K164-PCNA:RAD18:UBE2B:Ub:UBE2N:UBE2V2, ubiquitin protein ligase activity (active unit: HLTF) (EC 2.3.2.-)
Evidence (PubMed): 26350214, 18316726, 18719106, 19723507, 21396873

Step 5. RNF144A binds PRKDC and Ubiquitin:UBE2L3
Inputs: RNF144A [endosome membrane] + PRKDC [cytosol] + Ub:UBE2L3 [cytosol]
Outputs: RNF144A:PRKDC:Ub:UBE2L3 [cytosol]
Where:
  Ub:UBE2L3 = complex of Ub-C86-UBE2L3, ubiquitin
  Ub-C86-UBE2L3: with S-(glycyl)-L-cysteine (Cys-Gly) at 86
  ubiquitin = any of RPS27A(1-76) homologue A0A8I3NUE4, UBA52(1-76) homologue A0A8I3PFZ3, RPS27A(1-76), UBA52(1-76)
  RNF144A:PRKDC:Ub:UBE2L3 = complex of RNF144A, PRKDC, Ub:UBE2L3
Evidence (PubMed): 24979766, 26216882
Next: step 6

Step 6. RNF144A polyubiquitinates PRKDC
Inputs: RNF144A:PRKDC:Ub:UBE2L3 [cytosol] + 2 Ub:UBE2L3 [cytosol]
Outputs: 3 UBE2L3 [cytosol] + RNF144A [endosome membrane] + K48polyUb-PRKDC [cytosol]
Catalysed by: RNF144A:PRKDC:Ub:UBE2L3 [cytosol], ubiquitin protein ligase activity (active unit: RNF144A) (EC 2.3.2.-)
Where:
  K48polyUb-PRKDC: with ubiquitinylated lysine
Evidence (PubMed): 24979766, 26216882

Step 7. RNF181 binds BCL10 and Ubiquitin:E2
Inputs: RNF181 [cytoplasm] + Ub:UBE2D1,UBE2D2,UBE2D3, UBE2E1,UBE2N [cytosol] + BCL10 [cytosol]
Outputs: RNF181:BCL10:Ub:E2 [cytoplasm]
Where:
  Ub:UBE2D1,UBE2D2,UBE2D3, UBE2E1,UBE2N = complex of ubiquitin, Ub-UBE2D1,2,3,UBE2E1,UBE2N
  Ub-UBE2D1,2,3,UBE2E1,UBE2N = any of Ub-C85-UBE2D1 (LOC119876769), Ub-C85-UBE2D2, Ub-C85-UBE2D3, Ub-C131-UBE2E1, Homologues of Ub-C87-UBE2N
  Ub-C85-UBE2D1 (LOC119876769): with S-(glycyl)-L-cysteine (Cys-Gly) at 85
  Ub-C85-UBE2D2: with S-(glycyl)-L-cysteine (Cys-Gly) at 85
  Ub-C85-UBE2D3: with S-(glycyl)-L-cysteine (Cys-Gly) at 85
  Ub-C131-UBE2E1: with S-(glycyl)-L-cysteine (Cys-Gly) at 131
  RNF181:BCL10:Ub:E2 = complex of RNF181, Ub:UBE2D1,UBE2D2,UBE2D3, UBE2E1,UBE2N, BCL10
Evidence (PubMed): 26711259
Next: step 8

Step 8. RNF181 polyubiquinates BCL10
Inputs: 2 Ub:UBE2D1,UBE2D2,UBE2D3, UBE2E1,UBE2N [cytosol] + RNF181:BCL10:Ub:E2 [cytoplasm]
Outputs: K48polyUb-BCL10 [cytosol] + 3 UBE2D1,UBE2D2,UBE2D3,UBE2E1,UBE2N [cytosol] + RNF181 [cytoplasm]
Catalysed by: RNF181:BCL10:Ub:E2 [cytoplasm], ubiquitin protein ligase activity (active unit: RNF181) (EC 2.3.2.-)
Where:
  K48polyUb-BCL10: with ubiquitinylated lysine
  UBE2D1,UBE2D2,UBE2D3,UBE2E1,UBE2N = any of UBE2D1 (LOC119876769), UBE2D2, UBE2D3, UBE2E1, Homologues of UBE2N
Evidence (PubMed): 26711259

Step 9. RNF20:RNF40 binds PAF complex, Ubiquitin:UBE2A,B (Ubiquitin:RAD6), WAC and Histone H2B
Inputs: RNF20:RNF40 + WAC + PAF1C + Histone HIST1H2B + Ub:UBE2A,B
Outputs: PAF1c:WAC:RNF20:RNF40:Ub:UBE2A,B:HIST1H2B
Compartment: nucleoplasm
Where:
  RNF20:RNF40 = complex of 2 RNF40, 2 RNF20
  PAF1C = complex of LEO1, CTR9, Ghost homologue of RTF1, CDC73, PAF1, SKIC8
  Histone HIST1H2B = any of Homologues of HIST1H2BA, A0A8I3NWA6, LOC119877882, HIST1H2BH homologue H2BC15, H2BC3, HIST1H2BO
  Homologues of HIST1H2BA = any of H2BC2
  Ub:UBE2A,B = complex of Ubiquitin, Ub-C88-UBE2A,B
  Ub-C88-UBE2A,B = any of Ub-C88-UBE2A, Ub-C88-UBE2B
  Ub-C88-UBE2A: with S-(glycyl)-L-cysteine (Cys-Gly) at 88
  Ub-C88-UBE2B: with S-(glycyl)-L-cysteine (Cys-Gly) at 88
  PAF1c:WAC:RNF20:RNF40:Ub:UBE2A,B:HIST1H2B = complex of RNF20:RNF40, WAC, PAF1C, Histone HIST1H2B, Ub:UBE2A,B
Evidence (PubMed): 21329877, 16307923, 27569044, 22021426, 19410543
Next: step 10

Step 10. RNF20:RNF40 monoubiquitinates Histone H2B
Inputs: PAF1c:WAC:RNF20:RNF40:Ub:UBE2A,B:HIST1H2B
Outputs: RNF20:RNF40 + WAC + UBE2A,B + PAF1C + HIST1H2BA-D,H,J-O
Compartment: nucleoplasm
Catalysed by: PAF1c:WAC:RNF20:RNF40:Ub:UBE2A,B:HIST1H2B, ubiquitin protein ligase activity (active unit: RNF20:RNF40) (EC 2.3.2.-)
Where:
  UBE2A,B = any of UBE2A, UBE2B
  HIST1H2BA-D,H,J-O = any of Homologues of Ub-HIST1H2BA, Ub-HIST1H2BB homologue A0A8I3NWA6, LOC119877882 {ubiquitinylated lysine at 120}, Ub-HIST1H2BH homologue H2BC15, H2BC3 {ubiquitinylated lysine at 120}, Ub-HIST1H2BO homologue H2BC10
  Homologues of Ub-HIST1H2BA = any of H2BC2 {ubiquitinylated lysine at 120}
  Ub-HIST1H2BB homologue A0A8I3NWA6: with ubiquitinylated lysine at 120
  Ub-HIST1H2BH homologue H2BC15: with ubiquitinylated lysine at 120
  Ub-HIST1H2BO homologue H2BC10: with ubiquitinylated lysine at 120
Evidence (PubMed): 25170678, 21329877, 16307923, 27798111, 19410543

Step 11. PEX2:PEX10:PEX12 binds PEX5S,L (in PEX5S:PEX13:PEX14) and Ub:UBE2D1,2,3
Inputs: Ub:UBE2D1,2,3 [cytosol] + PEX5S,L:PEX13:PEX14:PEX2:PEX10:PEX12 [peroxisomal membrane]
Outputs: PEX2:PEX10:PEX12:PEX5S,L:Ub:UBE2D1,2,3:PEX13:PEX14 [peroxisomal membrane]
Where:
  Ub:UBE2D1,2,3 = complex of Ub-C85-UBE2D1,2,3, ubiquitin
  Ub-C85-UBE2D1,2,3 = any of Ub-C85-UBE2D1 (LOC119876769), Ub-C85-UBE2D2, Ub-C85-UBE2D3
  PEX5S,L:PEX13:PEX14:PEX2:PEX10:PEX12 = complex of PEX5, PEX13:PEX14, PEX2:PEX10:PEX12
  PEX13:PEX14 = complex of PEX14, PEX13
  PEX2:PEX10:PEX12 = complex of PEX2, PEX10, PEX12
  PEX2:PEX10:PEX12:PEX5S,L:Ub:UBE2D1,2,3:PEX13:PEX14 = complex of Ub:UBE2D1,2,3, PEX5S,L:PEX13:PEX14:PEX2:PEX10:PEX12
Evidence (PubMed): 17726030, 21554508, 19208625, 18359941, 10562279
Follows, from another pathway: Cargo of PEX5S,L translocates from the cytosol to the peroxisomal matrix
Next: step 12

Step 12. PEX2:PEX10:PEX12 monoubiquitinates PEX5S,L at cysteine-11
Inputs: PEX2:PEX10:PEX12:PEX5S,L:Ub:UBE2D1,2,3:PEX13:PEX14 [peroxisomal membrane]
Outputs: PEX2:PEX10:PEX12:Ub:PEX5S,L:PEX13:PEX14 [peroxisomal membrane] + UBE2D1,2,3 [cytosol]
Catalysed by: PEX2:PEX10:PEX12:PEX5S,L:Ub:UBE2D1,2,3:PEX13:PEX14 [peroxisomal membrane], ubiquitin protein ligase activity (EC 2.3.2.-)
Where:
  PEX2:PEX10:PEX12:Ub:PEX5S,L:PEX13:PEX14 = complex of PEX13:PEX14, Ub:PEX5L, PEX2:PEX10:PEX12
  Ub:PEX5L = complex of ubiquitin, Ub-C11-PEX5L
  Ub-C11-PEX5L: with S-(glycyl)-L-cysteine (Cys-Gly) at 11
  UBE2D1,2,3 = any of UBE2D1 (LOC119876769), UBE2D2, UBE2D3
Evidence (PubMed): 8991089, 26344566, 27597759, 17726030, 21554508, 26086376, 19208625, 18359941, 24662292

Genes (42): A0A8I3NUE4, A0A8I3NWA6, A0A8I3PFZ3, A0A8I3PGB2, BCL10, CDC73, CTR9, H2BC10, H2BC15, H2BC2, H2BC3, HLTF, LEO1, LOC119868036, LOC119876769, LOC119877539, LOC119877882, PAF1, PCNA, PEX10, PEX12, PEX13, PEX14, PEX2, PEX5, PRKDC, RAD18, RNF144A, RNF181, RNF20, RNF40, RPS27A, SHPRH, SKIC8, UBA52, UBE2A, UBE2B, UBE2D2, UBE2D3, UBE2E1, UBE2L3, WAC

These steps make up the pathway: E3 ubiquitin ligases ubiquitinate target proteins
Reactome R-CFA-8866654; GO: protein ubiquitination (GO:0016567)

Part of: Protein ubiquitination

Evidence (PubMed): 23912815, 23624913, 24699078, 19489725, 22389392, 23732108, 23747565, 19436320, 26085183, 19754430, 23657496, 17588513, 27312108